A KEGG organism pathway
Organism: Pseudomonas kielensis (Prokaryotes > Bacteria > other Gammaproteobacteria > Pseudomonas)
Projected from a reference pathway through KEGG orthologs, so not all of it need apply to this organism.

Genes:
- Q1W70_11670: RNA pyrophosphohydrolase [K08311; EC 3.6.1.-]
- rne (Q1W70_02240): ribonuclease E [K08300; EC 3.1.26.12]
- rhlB (Q1W70_05415): ATP-dependent RNA helicase RhlB [K03732; EC 5.6.2.7]
- eno (Q1W70_04700): phosphopyruvate hydratase [K01689; EC 4.2.1.11]
- pnp (Q1W70_06285): polyribonucleotide nucleotidyltransferase [K00962; EC 2.7.7.8]
- Q1W70_13855: DEAD/DEAH box helicase [K11927; EC 5.6.2.7]
- rnr (Q1W70_07590): ribonuclease R [K12573; EC 3.1.13.1]
- Q1W70_18270: DEAD/DEAH box helicase [K05592; EC 5.6.2.7]
- Q1W70_08935: ATP-dependent DNA helicase RecQ [K03654; EC 5.6.2.4]
- dnaK (Q1W70_06395): molecular chaperone DnaK [K04043]
- groL (Q1W70_16030): chaperonin GroEL [K04077; EC 5.6.1.7]
- groL (Q1W70_27055): chaperonin GroEL [K04077; EC 5.6.1.7]
- hfq (Q1W70_07645): RNA chaperone Hfq [K03666]
- ppk1 (Q1W70_11270): polyphosphate kinase 1 [K00937; EC 2.7.4.1]
- ppk2 (Q1W70_23665): polyphosphate kinase 2 [K22468; EC 2.7.4.34]
- Q1W70_14340: polynucleotide adenylyltransferase PcnB [K00970; EC 2.7.7.19]

This pathway is RNA degradation - Pseudomonas kielensis.
KEGG pathway pkj03018
Class: Genetic Information Processing > Folding, sorting and degradation

The correct processing, quality control and turnover of cellular RNA molecules are critical to many aspects in the expression of genetic information. In eukaryotes, two major pathways of mRNA decay exist and both pathways are initiated by poly(A) shortening of the mRNA. In the 5' to 3' pathway, this is followed by decapping which then permits the 5' to 3' exonucleolytic degradation of transcripts. In the 3' to 5' pathway, the exosome, a large multisubunit complex, plays a key role. The exosome exists in archaeal cells, too. In bacteria, endoribonuclease E, a key enzyme involved in RNA decay and processing, organizes a protein complex called degradosome. RNase E or R interacts with the phosphate-dependent exoribonuclease polynucleotide phosphorylase, DEAD-box helicases, and additional factors in the RNA-degrading complex.
